One subsystem of EMBL GEMs Pseudodesulfovibrio piezophilus C1TLV30 type strain C1TLV30, a genome-scale metabolic model of Pseudodesulfovibrio piezophilus C1TLV30 type strain C1TLV30: 18 reactions and 8 genes.
The model file names no subsystems; reactions are grouped by the subsystem or pathway that their identifiers have in BiGG, VMH, KEGG or MetaCyc, so a group may be only a fragment of its pathway.

1. 3-methylbutanoic acid transport via diffusion (extracellular to periplasm)
   3-Methylbutanoic acid [extracellular space] <=> 3-Methylbutanoic acid [periplasm]
   Genes: WP_015413557.1

2. Arsenate transporter (extracellular to periplasm)
   Arsenate [extracellular space] <=> Arsenate [periplasm]
   Genes: WP_015413557.1

3. Butanol transport via diffusion (extracellular to periplasm)
   Butanol [extracellular space] <=> Butanol [periplasm]
   Genes: WP_015413557.1

4. Catechol transport via diffusion  extracellular to periplasm
   Catechol [extracellular space] <=> Catechol [periplasm]

5. Fatty acid (dodecanoate) transport via facilitated irreversible diffusion (extracellular to periplasm)
   Dodecanoate (n-C12:0) [extracellular space] => Dodecanoate (n-C12:0) [periplasm]
   Genes: WP_015414173.1

6. Fe-enterobactin transport via ton system (extracellular)
   Fe-enterobactin [extracellular space] + H+ [periplasm] => H+ [cytosol] + Fe-enterobactin [periplasm]

7. Guanine transport via diffusion (extracellular to periplasm)
   Guanine [extracellular space] <=> Guanine [periplasm]
   Genes: WP_015413557.1

8. Hexadecanoate transport via facilitated irreversible diffusion (extracellular to periplasm)
   Hexadecanoate (n-C16:0) [extracellular space] => Hexadecanoate (n-C16:0) [periplasm]
   Genes: WP_015414173.1

9. Hexadecenoate transport via facilitated irreversible diffusion (extracellular to periplasm)
   Hexadecenoate (n-C16:1) [extracellular space] => Hexadecenoate (n-C16:1) [periplasm]
   Genes: WP_015414173.1

10. 4-hydroxyphenylacetate transport via diffusion (extracellular to periplasm)
   4-Hydroxyphenylacetate [extracellular space] <=> 4-Hydroxyphenylacetate [periplasm]
   Genes: WP_015414972.1

11. KDO(2)-lipid IV A transport via vector (periplasm to extracellular)
   KDO(2)-lipid IV(A) [periplasm] => KDO(2)-lipid IV(A) [extracellular space]

12. Octadecanoate transport via facilitated irreversible diffusion (extracellular to periplasm)
   Octadecanoate (n-C18:0) [extracellular space] => Octadecanoate (n-C18:0) [periplasm]
   Genes: WP_015414173.1

13. Octadecenoate (n-C18:1) transport via facilitated irreversible diffusion (extracellular to periplasm)
   Octadecenoate (n-C18:1) [extracellular space] => Octadecenoate (n-C18:1) [periplasm]
   Genes: WP_015414173.1

14. Propanol transport via diffusion (extracellular to periplasm)
   1-Propanol [extracellular space] <=> 1-Propanol [periplasm]
   Genes: WP_015413557.1

15. Salmochelin S4 Fe III transport via ton system extracellular
   H+ [periplasm] + Salmochelin-S4-Fe-III [extracellular space] => H+ [cytosol] + Salmochelin-S4-Fe-III [periplasm]
   Genes: (WP_015413371.1 and WP_015415549.1 and WP_041720076.1 and WP_041720529.1) or (WP_015413371.1 and WP_041720076.1 and WP_041720529.1 and WP_083863064.1)

16. Toluene  outer membrane porin transport
   Toluene [extracellular space] <=> Toluene [periplasm]
   Genes: WP_015413557.1

17. Tetradecanoate transport via facilitated irreversible diffusion (extracellular to periplasm)
   Tetradecanoate (n-C14:0) [extracellular space] => Tetradecanoate (n-C14:0) [periplasm]
   Genes: WP_015414173.1

18. Tetradecenoate transport via facilitated irreversible diffusion (extracellular to periplasm)
   Tetradecenoate (n-C14:1) [extracellular space] => Tetradecenoate (n-C14:1) [periplasm]
   Genes: WP_015414173.1

Genes: WP_015413557.1, WP_015414173.1, WP_015414972.1, WP_015413371.1, WP_015415549.1, WP_041720076.1, WP_041720529.1, WP_083863064.1

Subsystem: Transport, Outer Membrane